Pathway: Notch signaling pathway - Phodopus roborovskii (desert hamster)
KEGG pathway prob04330
Organism: Phodopus roborovskii (desert hamster) (Eukaryotes > Animals > Mammals > Rodents)
Derived from the reference map by orthology, which does not show that the pathway is active here.
Class: Environmental Information Processing > Signal transduction

The Notch signaling pathway is an evolutionarily conserved, intercellular signaling mechanism essential for proper embryonic development in all metazoan organisms in the Animal kingdom. The Notch proteins (Notch1-Notch4 in vertebrates) are single-pass receptors that are activated by the Delta (or Delta-like) and Jagged/Serrate families of membrane-bound ligands. They are transported to the plasma membrane as cleaved, but otherwise intact polypeptides. Interaction with ligand leads to two additional proteolytic cleavages that liberate the Notch intracellular domain (NICD) from the plasma membrane. The NICD translocates to the nucleus, where it forms a complex with the DNA binding protein CSL, displacing a histone deacetylase (HDAc)-co-repressor (CoR) complex from CSL. Components of an activation complex, such as MAML1 and histone acetyltransferases (HATs), are recruited to the NICD-CSL complex, leading to the transcriptional activation of Notch target genes.

Interactions and regulation (reference wiring, genes placed by orthology):
- Rfng/Mfng/Lfng activates and inhibits Notch1 group (Notch1, Notch2, Notch3, Notch4).
- Notch1 group activates Dtx3 group (Dtx3, Dtx1, Dtx3l, Dtx4, Dtx2).
- Notch1 group is linked to Rbpj/Rbpjl via Notch intracellular domain.
- Rbpj/Rbpjl induces expression of Hes1/Hes5/127226887 [HES1], Ptcra, Hey2/Heyl/Hey1 and Nrarp.
- Rbpj/Rbpjl binds Snw1.
- Dll4/Dll1/Dll3 activates Notch1 group.
- Jag1/Jag2 activates and inhibits Notch1 group.
- Adam17/127215298 [ADAM17] activates Notch1 group.
- Numb/Numbl inhibits Notch1 group.
- Itch inhibits Notch1 group by ubiquitination.
- The complex of Aph1a/127231922 [APH1] + Psen1/Psen2 + Psenen + Ncstn activates Notch1 group.
- The complex of Crebbp group (Crebbp, Ep300, Kat2a, Kat2b) + Maml3/Maml1/Maml2 activates Rbpj/Rbpjl.
- Dvl1/Dvl2/Dvl3 inhibits Notch1 group.
- Spen inhibits Rbpj/Rbpjl.
- The complex of Hdac2/Hdac1 + Ctbp2/Ctbp1 inhibits Rbpj/Rbpjl.
- Hes1/127226887 [HES1] inhibits Rbpj/Rbpjl.
- The complex of Hdac2/Hdac1 + Tle6 group (Tle6, Tle1, Tle4, Tle3, Tle7, 127216542 [GRO]) inhibits Rbpj/Rbpjl.
- The complex of Hdac2/Hdac1 + Cirsr + Ncor2 inhibits Rbpj/Rbpjl.
- Nrarp inhibits Rbpj/Rbpjl.
- Atxn1/Atxn1l inhibits Rbpj/Rbpjl.

Genes:
- Dvl1 (127213404): segment polarity protein dishevelled homolog DVL-1 isoform X1 [K02353]
- Dvl2 (127219010): segment polarity protein dishevelled homolog DVL-2 [K02353]
- Dvl3 (127226966): segment polarity protein dishevelled homolog DVL-3 isoform X1 [K02353]
- Notch1 (127222633): Notch 1 [K02599]
- Ctbp2 (127228466): C-terminal-binding protein 2 [K04496; EC 1.1.1.428]
- Ctbp1 (127233735): C-terminal-binding protein 1 isoform X1 [K04496; EC 1.1.1.428]
- 127216542: groucho [K04497]
- Tle6 (127216585): groucho [K04497]
- Tle1 (127224889): groucho [K04497]
- Tle4 (127228914): groucho [K04497]
- Tle3 (127231849): groucho [K04497]
- Tle7 (127234537): groucho [K04497]
- Crebbp (127219616): CREB-binding protein isoform X1 [K04498; EC 2.3.1.48]
- Ep300 (127225831): histone acetyltransferase p300 isoform X1 [K04498; EC 2.3.1.48]
- Psen1 (127230950): presenilin 1 [K04505; EC 3.4.23.-]
- Psen2 (127223694): presenilin 2 [K04522; EC 3.4.23.-]
- Itch (127228095): E3 ubiquitin-protein ligase Itchy homolog isoform X1 [K05632; EC 2.3.2.26]
- Rfng (127220540): beta-1,3-N-acetylglucosaminyltransferase radical fringe [K05948; EC 2.4.1.222]
- Mfng (127225760): beta-1,3-N-acetylglucosaminyltransferase manic fringe [K05948; EC 2.4.1.222]
- Lfng (127237151): beta-1,3-N-acetylglucosaminyltransferase lunatic fringe isoform X1 [K05948; EC 2.4.1.222]
- Dll4 (127221611): delta [K06051]
- Dll1 (127237639): delta [K06051]
- Dll3 (127238922): delta [K06051]
- Jag1 (127221380): jagged-1 [K06052]
- Rbpj (127213593): recombining binding protein suppressor of hairless [K06053]
- Rbpjl (127225218): recombining binding protein suppressor of hairless [K06053]
- 127226887: hairy and enhancer of split 1 [K06054]
- Hes1 (127227041): hairy and enhancer of split 1 [K06054]
- Hes5 (127213450): hairy and enhancer of split 5 [K06055]
- Ptcra (127236560): pre T-cell antigen receptor alpha [K06056]
- Numb (127230953): numb [K06057]
- Numbl (127238345): numb [K06057]
- Dtx3 (127215675): probable E3 ubiquitin-protein ligase DTX3 [K06058; EC 2.3.2.27]
- Dtx1 (127216034): E3 ubiquitin-protein ligase DTX1 isoform X1 [K06058; EC 2.3.2.27]
- Dtx3l (127227115): E3 ubiquitin-protein ligase DTX3L [K06058; EC 2.3.2.27]
- Dtx4 (127228888): E3 ubiquitin-protein ligase DTX4 isoform X1 [K06058; EC 2.3.2.27]
- Dtx2 (127236957): probable E3 ubiquitin-protein ligase DTX2 isoform X1 [K06058; EC 2.3.2.27]
- 127215298: LOW QUALITY PROTEIN: disintegrin and metalloproteinase domain-containing protein 17-like [K06059; EC 3.4.24.86]
- Adam17 (127237593): disintegrin and metalloproteinase domain-containing protein 17 [K06059; EC 3.4.24.86]
- Maml3 (127216297): mastermind [K06061]
- Maml1 (127219329): mastermind [K06061]
- Maml2 (127232775): mastermind [K06061]
- Kat2a (127215985): histone acetyltransferase KAT2A isoform X1 [K06062; EC 2.3.1.48]
- Kat2b (127236516): histone acetyltransferase KAT2B isoform X1 [K06062; EC 2.3.1.48]
- Snw1 (127230847): SNW domain-containing protein 1 [K06063]
- Ncor2 (127236947): nuclear receptor co-repressor 2 [K06065]
- Cirsr (127222412): CBF1 interacting corepressor [K06066]
- Hdac2 (127215145): histone deacetylase 2 [K06067; EC 3.5.1.98]
- Hdac1 (127225404): histone deacetylase 1 [K06067; EC 3.5.1.98]
- Psenen (127239022): presenilin enhancer 2 [K06170]
- Ncstn (127223601): nicastrin [K06171]
- 127231922: gamma-secretase subunit APH-1 [K06172]
- Aph1a (127233011): gamma-secretase subunit APH-1 [K06172]
- Hey2 (127215100): hairy and enhancer of split related with YRPW motif [K09091]
- Heyl (127225311): hairy and enhancer of split related with YRPW motif [K09091]
- Hey1 (127231179): hairy and enhancer of split related with YRPW motif [K09091]
- Notch2 (127232833): Notch 2 [K20994]
- Notch3 (127216672): Notch 3 [K20995]
- Notch4 (127224295): Notch 4 [K20996]
- Jag2 (127231193): jagged-2 [K21635]
- Atxn1 (127229282): ataxin-1 [K23616]
- Atxn1l (127234581): ataxin-1 [K23616]
- Spen (127213254): Msx2-interacting protein [K25100]
- Nrarp (127222569): Notch-regulated ankyrin repeat-containing protein [K26480]
